MapMan bin: Protein modification > lipidation > Cys-linked prenylation > type-I protein prenyltransferase heterodimer > subunit beta
Species: Miscanthus sinensis
Database: MapMan bin assignment (PLAZA 5.0)
Identifier: 18.3.2.1.2
Parent bin: Protein modification > lipidation > Cys-linked prenylation > type-I protein prenyltransferase heterodimer

Genes assigned to this bin (4):
Misin05G073100, Misin06G077200, Misin06G257500, Misin14G049100
